EMBL GEMs Rudaea cellulosilytica DSM 22992: Reactions with no subsystem
Organism: Rudaea cellulosilytica DSM 22992
18 reactions and 10 genes.

- Arsenate + Reduced thioredoxin -> Arsenite + H2O + Oxidized thioredoxin in the cytosol. Arsenate reductase (thioredoxin) (EC 1.20.4.4), no gene assigned.
- (S)-3-Hydroxydodecanoyl-CoA <-> H2O + Trans Dodec 2 enoyl CoA in the cytosol. 3 hydroxyacyl CoA dehydratase  3 hydroxydodecanoyl CoA, no gene assigned.
- Glutaredoxin (oxidized) + 2 Reduced glutathione -> Glutaredoxin (reduced) + Oxidized glutathione in the cytosol. Glutaredoxin reductase (EC 1.8.4.2), encoded by WP_018971366.1 or WP_018973944.1 or WP_083918749.1.
- 2 Reduced glutathione + S-Sulfo-L-cysteine <-> L-Cysteine + Oxidized glutathione + H+ + Sulfite in the cytosol. SCYSSL, no gene assigned.
- 0.000215957 10-Formyltetrahydrofolate + 0.497466 L-Alanine + 0.000215957 S-Adenosyl-L-methionine + 0.286451 L-Arginine + 0.233442 L-Asparagine + 0.233442 L-Aspartate + 52.4155 ATP + 0.00504062 Calcium + 0.00504062 Chloride + 0.000557809 CoA + 9.68419e-05 Co2+ + 0.129292 CTP + 0.000686609 Cu2+ + 0.0886878 L-Cysteine + 0.0253397 DATP + 0.0261638 DCTP + 0.0261638 DGTP + 0.0253397 DTTP + 0.000215957 FAD + 0.00650293 Fe2+ + 0.00756142 Fe3+ + 0.254849 L-Glutamine + 0.254849 L-Glutamate + 0.59329 Glycine + 0.208303 GTP + 47.0666 H2O + 0.0917461 L-Histidine + 0.281354 L-Isoleucine + 0.189029 Potassium + 0.436303 L-Leucine + 0.332324 L-Lysine + 0.148832 L-Methionine + 0.00840103 Magnesium + 0.000215957 5,10-Methylenetetrahydrofolate + 0.000669178 Mn2+ + 9.68419e-05 Menaquinol 8 + 0.00177318 NAD+ + 0.000432883 NADP+ + 0.179414 L-Phenylalanine + 0.214074 L-Proline + 0.000215957 Pyridoxal 5'-phosphate + 0.000215957 Riboflavin + 0.208977 L-Serine + 0.004201 Sulfate + 0.000215957 5,6,7,8-Tetrahydrofolate + 0.000215957 Thiamine diphosphate + 0.245675 L-Threonine + 0.0550478 L-Tryptophan + 0.133541 L-Tyrosine + 0.0968419 Undecaprenyl-diphospho-N-acetylmuramoyl-(N-acetylglucosamine)-L-ala-D-glu-meso-2,6-diaminopimeloyl-D-ala-D-ala + 0.139553 UTP + 0.409798 L-Valine + 0.000330231 Zinc -> 52.2462 ADP + 52.2462 H+ + 52.242 Phosphate + 0.749462 Diphosphate in the cytosol. Biomass reaction, no gene assigned.
- Oxidized glutathione + 2 H2O <-> 2 Reduced glutathione + Hydrogen peroxide in the extracellular space. Glutathione peroxidase, encoded by WP_018971791.1.
- Acetoacetyl-CoA + H+ + NADH <-> NAD+ + S 3 Hydroxybutyryl CoA in the cytosol. 3 hydroxyacyl CoA dehydrogenase  acetoacetyl CoA, encoded by WP_018973266.1.
- S 3 Hydroxybutyryl CoA <-> Crotonoyl-CoA + H2O in the cytosol. 3 hydroxyacyl CoA dehydratase  3 hydroxybutanoyl CoA, no gene assigned.
- (S)-2-Acetolactate + H+ + NADPH -> (R)-2,3-Dihydroxy-3-methylbutanoate + NADP+ in the cytosol. Acetohydroxy acid isomeroreductase (EC 1.1.1.86), encoded by WP_018973491.1.
- 3-Oxohexanoyl-CoA + CoA -> Acetyl-CoA + Butanoyl-CoA in the cytosol. 3-ketoacyl-CoA thiolase (EC 2.3.1.9), encoded by WP_018972058.1 or WP_018973645.1.
- Acetoacetyl-CoA + Acetyl-CoA + H2O -> CoA + H+ + Hydroxymethylglutaryl CoA in the cytosol. Hydroxymethylglutaryl CoA synthase (ir) (EC 2.3.3.10), no gene assigned.
- 3-Oxooctanoyl-CoA + CoA -> Acetyl-CoA + Hexanoyl-CoA (n-C6:0CoA) in the cytosol. 3-ketoacyl-CoA thiolase (EC 2.3.1.9), encoded by WP_018972058.1.
- 3-Oxodecanoyl-CoA + CoA -> Acetyl-CoA + Octanoyl-CoA (n-C8:0CoA) in the cytosol. 3-ketoacyl-CoA thiolase (EC 2.3.1.9), encoded by WP_018972058.1.
- 3-Oxododecanoyl-CoA + CoA -> Acetyl-CoA + Decanoyl-CoA (n-C10:0CoA) in the cytosol. 3-ketoacyl-CoA thiolase (EC 2.3.1.9), encoded by WP_018972058.1.
- 3-Oxotetradecanoyl-CoA + CoA -> Acetyl-CoA + Dodecanoyl-CoA (n-C12:0CoA) in the cytosol. 3-ketoacyl-CoA thiolase (EC 2.3.1.9), encoded by WP_018972058.1.
- 3-Oxohexadecanoyl-CoA + CoA -> Acetyl-CoA + Tetradecanoyl-CoA (n-C14:0CoA) in the cytosol. 3-ketoacyl-CoA thiolase (EC 2.3.1.9), encoded by WP_018972058.1.
- L-Glutamate + N-Succinyl-2-L-amino-6-oxoheptanedioate -> 2-Oxoglutarate + N-Succinyl-LL-2,6-diaminoheptanedioate in the cytosol. Succinyldiaminopimelate transaminase (EC 2.6.1.17), encoded by WP_018972047.1.
- D-Fructose -> D-Glucose in the cytosol. Xylose isomerase (EC 5.3.1.5), encoded by WP_018972597.1.